Iron-sulfur cluster biosynthesis in Massilia yuzhufengensis

Class: Cofactor biosynthesis. Proteins placed by automatic annotation (unreviewed entries).

Member: cysteine desulfurase (EC 2.8.1.7). Genes: iscS (SAMN05216204_104150, A0A1I1H552)
  (sulfur carrier)-H + L-cysteine = (sulfur carrier)-SH + L-alanine [RHEA:43892]
